Isomerases: intramolecular lyases (EC 5.5) in the metabolic network bigg_Recon3D of Homo sapiens (Human)

- Myo Inositol 1 phosphate synthase (MI1PS): D-glucose 6-phosphate => 1D-myo-inositol 1-phosphate [cytoplasm]. Genes: ISYNA1. EC 5.5.1.4
- 1D-myo-inositol-3-phosphate lyase (isomerizing) (MI3PS): D-glucose 6-phosphate => 1D-myo-inositol 3-phosphate [cytoplasm]. Genes: ISYNA1. EC 5.5.1.4
